Integrin signaling - Paralichthys olivaceus (Japanese flounder)
KEGG pathway pov04518
Organism: Paralichthys olivaceus (Japanese flounder) (Eukaryotes > Animals > Fishes > other Teleostei)
Genes are placed on KEGG's reference pathway by orthology. The organism may not use every step.

Interactions and regulation (reference wiring, genes placed by orthology)
  lamc3 group (lamc3, lamb4, lama1, lama4, lamb1a, lamb2l, lamb2, lamb3, lamc2, 109635980 [LAMA1_2]) activates the complex of itgb1a/109643675 [ITGB1] + itga3b/109643275 [ITGA3].
  fn1a/109624813 [FN1] activates the complex of itgb1a/109643675 [ITGB1] + itga5/109628853 [ITGA5]/109643142 [ITGA5].
  fn1a/109624813 [FN1] activates the complex of itgav + itgb1a/109643675 [ITGB1].
  col1a2 group (col1a2, col1a1b, col1a1a, col2a1b, col4a1, col4a2, col4a6, col4a5, col4a3, col4a4, col6a3, col6a4a, col6a1, col6a2, col9a1b, col9a3, col9a1a, col9a2, 109635214 [COL2A], 109640675 [COL4A], 109640684 [COL4A], 109631372 [COL6A], 109631595 [COL9A]) activates the complex of itgb1a/109643675 [ITGB1] + itga1.
  lamc3 group activates the complex of itgb1a/109643675 [ITGB1] + itga1.
  col1a2 group activates the complex of itga2.2 + itgb1a/109643675 [ITGB1].
  lamc3 group activates the complex of itga2.2 + itgb1a/109643675 [ITGB1].
  chad activates the complex of itga2.2 + itgb1a/109643675 [ITGB1].
  reln activates the complex of itgb1a/109643675 [ITGB1] + itga3b/109643275 [ITGA3].
  thbs4b group (thbs4b, thbs2a, comp, thbs4a, thbs3a, thbs1b, 109626951 [THBS2S], 109627896 [THBS1]) activates the complex of itgb1a/109643675 [ITGB1] + itga3b/109643275 [ITGA3].
  lamc3 group activates the complex of itgb1a/109643675 [ITGB1] + itga6a/109633604 [ITGA6]/109642955 [ITGA6].
  tnca group (tnca, tnxba, tncb, tnn, tnr) activates the complex of itga9 + itgb1a/109643675 [ITGB1].
  109627599 [C3] activates the complex of itgam.3 + itgb2.
  fga/fgb/fgg activates the complex of itgam.3 + itgb2.
  fn1a/109624813 [FN1] activates the complex of itga8 + itgb1a/109643675 [ITGB1].
  vtnb/vtna activates the complex of itga8 + itgb1a/109643675 [ITGB1].
  tnca group activates the complex of itga8 + itgb1a/109643675 [ITGB1].
  fbn1 activates the complex of itgb1a/109643675 [ITGB1] + itga5/109628853 [ITGA5]/109643142 [ITGA5].
  thbs4b group activates the complex of itgb1a/109643675 [ITGB1] + itga5/109628853 [ITGA5]/109643142 [ITGA5].
  vtnb/vtna activates the complex of itgav + itgb1a/109643675 [ITGB1].
  vtnb/vtna activates the complex of itgav + itgb3/itgb3a.
  fn1a/109624813 [FN1] activates the complex of itgav + itgb3/itgb3a.
  vwf activates the complex of itgav + itgb3/itgb3a.
  col1a2 group activates the complex of itga10 + itgb1a/109643675 [ITGB1].
  col1a2 group activates the complex of itga11a + itgb1a/109643675 [ITGB1].
  lamc3 group activates the complex of itgb1a/109643675 [ITGB1] + itga7.
  lamc3 group activates the complex of itga6a/109633604 [ITGA6]/109642955 [ITGA6] + itgb4.
  fn1a/109624813 [FN1] activates itga4.
  fn1a/109624813 [FN1] activates the complex of itgb1a/109643675 [ITGB1] + itga4.
  thbs4b group activates the complex of itgb1a/109643675 [ITGB1] + itga4.
  109627599 [C3] activates itgb2.
  fga/fgb/fgg activates itgb2.
  fga/fgb/fgg activates itgb2.
  The complex of npnta/109634743 [NPNT] + frem2b + fras1 activates the complex of itga8 + itgb1a/109643675 [ITGB1].
  fn1a/109624813 [FN1] activates itgb3/itgb3a.
  vwf activates itgb3/itgb3a.
  thbs4b group activates itgb3/itgb3a.
  fga/fgb/fgg activates itgb3/itgb3a.
  thbs4b group activates the complex of itgav + itgb3/itgb3a.
  vtnb/vtna activates the complex of itgav + 109640916 [ITGB5].
  fga/fgb/fgg activates the complex of itgav + itgb3/itgb3a.
  tgfb1a activates the complex of itgav + 109640916 [ITGB5].
  fn1a/109624813 [FN1] activates itgb2.
  vtnb/vtna activates itgb3/itgb3a.
  fn1a/109624813 [FN1] activates the complex of itgb6 + itgav.
  tnca group activates the complex of itgb6 + itgav.
  fn1a/109624813 [FN1] activates the complex of itgb8 + itgav.
  tgfb1a activates the complex of itgb6 + itgav.
  tgfb1a activates the complex of itgb8 + itgav.
  chad group (lamc3, chad, col1a2, col1a1b, col1a1a, col2a1b, col4a1, col4a2, col4a6, col4a5, col4a3, col4a4, col6a3, col6a4a, col6a1, col6a2, col9a1b, col9a3, col9a1a, col9a2, thbs4b, thbs2a, comp, thbs4a, thbs3a, frem2b, fbn1, fga, fgb, fgg, lamb4, fn1a, npnta, lama1, tnca, tnxba, tncb, tnn, tnr, lama4, lamb1a, lamb2l, lamb2, lamb3, lamc2, reln, tgfb1a, thbs1b, vtnb, vtna, vwf, fras1, cdh1, 109635214 [COL2A], 109640675 [COL4A], 109640684 [COL4A], 109631372 [COL6A], 109631595 [COL9A], 109626951 [THBS2S], 109624813 [FN1], 109634743 [NPNT], 109635980 [LAMA1_2], 109627896 [THBS1], 109627599 [C3], 109624646 [CDH1]) activates the complex of itgb1a group (itgb1a, itgb2, itgb3, itgb3a, itgb4, itgb6, itgb8, 109643675 [ITGB1], 109640916 [ITGB5]) + itga11a group (itga11a, itga6a, itga1, itga2.2, itga3b, itga4, itga5, itga7, itga9, zmp:0000001082, itgam.3, itgav, itga10, itga8, 109633604 [ITGA6], 109642955 [ITGA6], 109643275 [ITGA3], 109628853 [ITGA5], 109643142 [ITGA5]).
  The complex of itgb1a group + itga11a group activates flna/flnba/109646803 [FLNB], tln2b/tln2a, vcl, pxnb, actn4/actn1, fermt2/fermt1/fermt3b, the complex of parvb/parvg/parvaa + ilk/109630358 [ILK], ptk2aa/109632156 [PTK2] and src.
  pxnb activates actb1/actb2/109645626 [ACTB_G1].
  vcl activates actb1/actb2/109645626 [ACTB_G1].
  tln2b/tln2a activates actb1/actb2/109645626 [ACTB_G1].
  flna/flnba/109646803 [FLNB] activates actb1/actb2/109645626 [ACTB_G1].
  The complex of parvb/parvg/parvaa + ilk/109630358 [ILK] activates actb1/actb2/109645626 [ACTB_G1] and arhgef6.
  arhgef6 activates rac1 group (rac1, rac2, rac3b, rac3a, 109638710 [RAC1]) and cdc42 group (cdc42, cdc42l, 109641595 [CDC42], 109642445 [CDC42]).
  cdc42 group indirectly activates actb1/actb2/109645626 [ACTB_G1].
  rac1 group indirectly activates actb1/actb2/109645626 [ACTB_G1].
  actn4/actn1 activates actb1/actb2/109645626 [ACTB_G1].
  src activates pik3r1 group (pik3r1, pik3r2, pik3r3b, pik3cd, pik3cb, 109636617 [PIK3R1_2_3], 109646274 [PIK3R1_2_3], 109639237 [PIK3CA_B_D], 109640251 [PIK3CA_B_D], 109642929 [PIK3CA_B_D]).
  pik3r1 group indirectly activates akt1 group (akt1, akt3a, akt2, akt3b, 109642071 [AKT]).
  akt1 group activates mtor by phosphorylation.
  ptk2aa/109632156 [PTK2] activates pik3r1 group.
  ilk/109630358 [ILK] inhibits gsk3ba by phosphorylation.
  ilk/109630358 [ILK] activates akt1 group by phosphorylation.
  gsk3ba inhibits ctnnb1/109631741 [CTNNB1] by phosphorylation.
  ctnnb1/109631741 [CTNNB1] indirectly activates ccnd1 group (ccnd1, ccnd2a, ccnd3, 109642994 [CCND1], 109632688 [CCND2]).
  egf group (egf, vegfd, vegfc, hgfb, hgfa, igf1, pdgfab, pdgfba, pgfb, pdgfd, pdgfc, vegfab, 109639727 [VEGFC_D], 109639654 [IGF1], 109639258 [PDGFA], 109632425 [PGF]) activates egfra group (egfra, erbb2, kdrl, flt1, flt4, igf1ra, igf1rb, kdr, met, pdgfra, pdgfrb, 109645925 [EGFR], 109646791 [EGFR], 109645897 [FLT1]).
  egfra group binds nck2a.

Genes
  pik3cd (109630509): phosphatidylinositol 4,5-bisphosphate 3-kinase catalytic subunit delta isoform isoform X1 [K00922; EC 2.7.1.153]
  pik3cb (109634439): phosphatidylinositol 4,5-bisphosphate 3-kinase catalytic subunit beta isoform [K00922; EC 2.7.1.153]
  109639237: phosphatidylinositol 4,5-bisphosphate 3-kinase catalytic subunit alpha isoform [K00922; EC 2.7.1.153]
  109640251: phosphatidylinositol 4,5-bisphosphate 3-kinase catalytic subunit alpha isoform-like [K00922; EC 2.7.1.153]
  109642929: phosphatidylinositol 4,5-bisphosphate 3-kinase catalytic subunit alpha isoform-like [K00922; EC 2.7.1.153]
  109631741: catenin beta 1 [K02105]
  ctnnb1 (109632157): catenin beta-1 [K02105]
  pik3r1 (109626360): phosphatidylinositol 3-kinase regulatory subunit alpha isoform X1 [K02649]
  109636617: phosphatidylinositol 3-kinase regulatory subunit gamma-like [K02649]
  pik3r2 (109638609): phosphatidylinositol 3-kinase regulatory subunit beta-like [K02649]
  pik3r3b (109642569): phosphatidylinositol 3-kinase regulatory subunit gamma [K02649]
  109646274: phosphatidylinositol 3-kinase regulatory subunit gamma-like isoform X1 [K02649]
  gsk3ba (109631323): glycogen synthase kinase-3 beta isoform X1 [K03083; EC 2.7.11.26]
  vwf (109624060): von Willebrand factor [K03900]
  fga (109634753): fibrinogen alpha chain [K03903]
  fgb (109646742): fibrinogen beta chain [K03904]
  fgg (109641898): fibrinogen gamma chain [K03905]
  109627599: complement C3-like [K03990]
  egf (109625474): pro-epidermal growth factor [K04357]
  pdgfab (109638650): platelet-derived growth factor subunit A [K04359]
  109639258: platelet-derived growth factor subunit A-like [K04359]
  109645925: melanoma receptor tyrosine-protein kinase-like [K04361; EC 2.7.10.1]
  egfra (109646379): epidermal growth factor receptor [K04361; EC 2.7.10.1]
  109646791: melanoma receptor tyrosine-protein kinase-like [K04361; EC 2.7.10.1]
  pdgfra (109625664): platelet-derived growth factor receptor alpha [K04363; EC 2.7.10.1]
  rac1 (109626935): ras-related C3 botulinum toxin substrate 1 [K04392]
  109638710: ras-related C3 botulinum toxin substrate 1-like [K04392]
  cdc42 (109629172): cell division control protein 42 homolog isoform X1 [K04393]
  109641595: cell division control protein 42 homolog [K04393]
  109642445: cell division control protein 42 homolog isoform X1 [K04393]
  cdc42l (109643474): cell division control protein 42 homolog [K04393]
  flna (109630731): filamin-A-like isoform X1 [K04437]
  akt1 (109628065): RAC-alpha serine/threonine-protein kinase isoform X1 [K04456; EC 2.7.11.1]
  akt3a (109630907): RAC-gamma serine/threonine-protein kinase [K04456; EC 2.7.11.1]
  akt2 (109634602): RAC-beta serine/threonine-protein kinase [K04456; EC 2.7.11.1]
  akt3b (109641589): RAC-gamma serine/threonine-protein kinase-like [K04456; EC 2.7.11.1]
  109642071: RAC-beta serine/threonine-protein kinase-like [K04456; EC 2.7.11.1]
  ccnd1 (109625110): G1/S-specific cyclin-D1 [K04503]
  109642994: G1/S-specific cyclin-D1 [K04503]
  thbs4b (109626438): thrombospondin-4-B-like [K04659]
  109626951: thrombospondin-2-like [K04659]
  thbs2a (109636524): thrombospondin-2 isoform X1 [K04659]
  comp (109636694): cartilage oligomeric matrix protein [K04659]
  thbs4a (109638151): thrombospondin-4-B-like isoform X1 [K04659]
  thbs3a (109644293): thrombospondin-3a-like [K04659]
  erbb2 (109641267): receptor tyrosine-protein kinase erbB-2 [K05083; EC 2.7.10.1]
  igf1ra (109624556): insulin-like growth factor 1 receptor [K05087; EC 2.7.10.1]
  igf1rb (109625052): insulin-like growth factor 1 receptor [K05087; EC 2.7.10.1]
  pdgfrb (109626437): platelet-derived growth factor receptor beta [K05089; EC 2.7.10.1]
  kdrl (109624935): vascular endothelial growth factor receptor kdr-like isoform X1 [K05096; EC 2.7.10.1]
  flt1 (109642360): vascular endothelial growth factor receptor 1 [K05096; EC 2.7.10.1]
  109645897: vascular endothelial growth factor receptor 1-like [K05096; EC 2.7.10.1]
  flt4 (109624596): vascular endothelial growth factor receptor 3 [K05097; EC 2.7.10.1]
  kdr (109625885): vascular endothelial growth factor receptor 2 isoform X1 [K05098; EC 2.7.10.1]
  met (109624638): hepatocyte growth factor receptor [K05099; EC 2.7.10.1]
  vegfab (109632474): vascular endothelial growth factor A isoform X1 [K05448]
  vegfd (109624927): vascular endothelial growth factor D [K05449]
  vegfc (109627375): vascular endothelial growth factor C [K05449]
  109639727: vascular endothelial growth factor C/D [K05449]
  pdgfd (109634384): platelet-derived growth factor D isoform X1 [K05450]
  pdgfc (109640033): platelet-derived growth factor C isoform X1 [K05450]
  109639654: insulin-like growth factor 1 [K05459]
  igf1 (109640767): insulin-like growth factor I [K05459]
  hgfb (109624365): hepatocyte growth factor [K05460]
  hgfa (109632742): hepatocyte growth factor-like isoform X1 [K05460]
  lamb1a (109642034): laminin, beta 1 [K05636]
  109635980: laminin subunit alpha-2-like [K05637]
  lama1 (109643078): laminin subunit alpha-1 [K05637]
  109624646: B-cadherin-like [K05689]
  cdh1 (109634041): B-cadherin-like [K05689]
  actb1 (109639577): actin, cytoplasmic 2 [K05692]
  actb2 (109644268): actin, cytoplasmic 1 [K05692]
  109645626: actin, non-muscle 6.2 [K05692]
  actn4 (109640131): alpha-actinin-4-like isoform X1 [K05699]
  actn1 (109643766): alpha-actinin-1 isoform X1 [K05699]
  vcl (109626879): vinculin isoform X1 [K05700]
  src (109635513): proto-oncogene tyrosine-protein kinase Src [K05704; EC 2.7.10.2]
  109624813: fibronectin-like [K05717]
  fn1a (109631336): fibronectin-like [K05717]
  zmp:0000001082 (109627556): integrin alpha-M-like [K05718]
  itgb1a (109629800): integrin beta-1 isoform X1 [K05719]
  109643675: integrin beta-1-like isoform X1 [K05719]
  109632156: LOW QUALITY PROTEIN: focal adhesion kinase 1-like [K05725; EC 2.7.10.2]
  ptk2aa (109638831): focal adhesion kinase 1 isoform X1 [K05725; EC 2.7.10.2]
  arhgef6 (109625023): rho guanine nucleotide exchange factor 6 isoform X1 [K05729]
  pxnb (109633818): paxillin [K05760]
  col1a2 (109631736): collagen alpha-2(I) chain [K06236]
  col1a1b (109640645): collagen alpha-1(I) chain-like isoform X1 [K06236]
  col1a1a (109641372): collagen alpha-1(I) chain-like [K06236]
  col4a1 (109631161): collagen alpha-1(IV) chain [K06237]
  col4a2 (109631176): collagen alpha-2(IV) chain isoform X1 [K06237]
  109640675: collagen alpha-5(IV) chain-like [K06237]
  109640684: collagen alpha-2(IV) chain-like [K06237]
  col4a6 (109641746): collagen alpha-6(IV) chain [K06237]
  col4a5 (109641747): collagen alpha-5(IV) chain [K06237]
  col4a3 (109643337): collagen alpha-5(IV) chain-like [K06237]
  col4a4 (109644150): collagen alpha-4(IV) chain-like [K06237]
  109631372: collagen alpha-2(VI) chain-like isoform X1 [K06238]
  col6a3 (109637342): collagen alpha-3(VI) chain [K06238]
  col6a4a (109643189): collagen alpha-6(VI) chain [K06238]
  col6a1 (109644488): collagen alpha-1(VI) chain [K06238]
  col6a2 (109644990): collagen alpha-2(VI) chain isoform X1 [K06238]
  lama4 (109632364): laminin, alpha 4 [K06241]
  lamb2l (109630868): laminin, beta 2 [K06243]
  lamb2 (109630873): laminin, beta 2 [K06243]
  lamb3 (109640341): laminin, beta 3 [K06244]
  lamb4 (109643922): laminin, beta 4 [K06245]
  lamc2 (109645415): laminin, gamma 2 [K06246]
  lamc3 (109626500): laminin, gamma 3 [K06247]
  chad (109642857): chondroadherin [K06248]
  reln (109624586): reelin [K06249; EC 3.4.21.-]
  vtnb (109635841): vitronectin-like [K06251]
  vtna (109645485): vitronectin-like [K06251]
  tnca (109626386): tenascin-like isoform X1 [K06252]
  tnxba (109633027): tenascin-like [K06252]
  tncb (109633664): tenascin-like [K06252]
  tnn (109637524): tenascin-N [K06252]
  tnr (109638774): tenascin-R [K06252]
  tln2b (109624580): talin-2 isoform X1 [K06271]
  tln2a (109625041): talin-2 isoform X1 [K06271]
  ilk (109628344): integrin-linked protein kinase-like [K06272; EC 2.7.11.1]
  109630358: integrin-linked protein kinase [K06272; EC 2.7.11.1]
  parvb (109623990): beta-parvin isoform X1 [K06275]
  parvg (109624223): gamma-parvin isoform X1 [K06275]
  parvaa (109643148): alpha-parvin-like [K06275]
  itgam.3 (109644068): integrin alpha-M-like [K06461]
  itgb2 (109637398): integrin beta-2-like [K06464]
  itga1 (109626062): integrin alpha-1 [K06480]
  itga2.2 (109636955): integrin alpha-2 [K06481]
  itga3b (109626949): integrin alpha-3 [K06482]
  109643275: integrin alpha-3-like [K06482]
  itga4 (109642334): integrin alpha-4 [K06483]
  109628853: integrin alpha-5-like [K06484]
  109643142: integrin alpha-5-like [K06484]
  itga5 (109643146): integrin alpha-5-like [K06484]
  itga6a (109631318): integrin alpha-6 isoform X1 [K06485]
  109633604: integrin alpha-6-like [K06485]
  109642955: integrin alpha-6-like isoform X1 [K06485]
  itgav (109640660): integrin alpha-V [K06487]
  itgb3 (109627018): integrin beta-3 isoform X1 [K06493]
  itgb3a (109634031): integrin beta-3-like [K06493]
  itgb4 (109627076): integrin beta-4 isoform X1 [K06525]
  itga7 (109635605): integrin alpha-7 isoform X1 [K06583]
  itga8 (109632983): LOW QUALITY PROTEIN: integrin alpha-8 [K06584]
  itga9 (109636101): integrin alpha-9 [K06585]
  itga10 (109633462): integrin alpha-10 [K06586]
  itga11a (109637203): integrin alpha-11 isoform X1 [K06587]
  109640916: diacylglycerol kinase gamma-like [K06588]
  itgb6 (109624814): integrin beta-6 [K06589]
  itgb8 (109631547): integrin beta-8 [K06591]
  109634743: nephronectin [K06824]
  npnta (109638374): nephronectin [K06824]
  fbn1 (109637254): fibrillin-1 [K06825]
  mtor (109630582): serine/threonine-protein kinase mTOR [K07203; EC 2.7.11.1]
  mtor (109630754): serine/threonine-protein kinase mTOR [K07203; EC 2.7.11.1]
  rac2 (109639279): Ras-related C3 botulinum toxin substrate 2 [K07860]
  rac3b (109626672): Ras-related C3 botulinum toxin substrate 3 [K07861]
  rac3a (109640382): Ras-related C3 botulinum toxin substrate 3 [K07861]
  109631595: collagen alpha-3(IX) chain-like [K08131]
  col9a1b (109633472): collagen alpha-1(IX) chain isoform X1 [K08131]
  col9a3 (109635296): collagen alpha-3(IX) chain isoform X1 [K08131]
  col9a1a (109641847): collagen alpha-1(IX) chain-like [K08131]
  col9a2 (109645367): collagen alpha-2(IX) chain [K08131]
  ccnd2a (109623974): G1/S-specific cyclin-D2 [K10151]
  109632688: G1/S-specific cyclin-D2 [K10151]
  ccnd3 (109629233): G1/S-specific cyclin-D3 [K10152]
  tgfb1a (109630415): transforming growth factor beta-1-like [K13375]
  109627896: thrombospondin-1-like [K16857]
  thbs1b (109636170): thrombospondin-1-like [K16857]
  pgfb (109627986): placenta growth factor [K16859]
  109632425: placenta growth factor [K16859]
  fermt1 (109632384): fermitin family homolog 1 [K17082]
  fermt2 (109636430): kindlin 2 [K17083]
  fermt3b (109640220): fermitin family homolog 3 [K17084]
  pdgfba (109639241): uncharacterized protein LOC109639241 [K17386]
  109635214: collagen alpha-1(II) chain-like isoform X1 [K19719]
  col2a1b (109635387): collagen alpha-1(II) chain [K19719]
  nck2a (109637996): NCK adaptor protein 2 [K19862]
  fras1 (109645130): extracelluar matrix protein FRAS1 [K23379]
  frem2b (109630289): FRAS1-related extracellular matrix protein 2-like [K23380]
  flnba (109645095): filamin-B-like [K27392]
  109646803: filamin-B-like [K27392]
